# Pentose and glucuronate interconversions - Clostridium novyi
KEGG pathway cno00040
Organism: Clostridium novyi (Prokaryotes > Bacteria > Clostridia > Clostridium)
Genes are placed on KEGG's reference pathway by orthology. The organism may not use every step.
Class: Metabolism > Carbohydrate metabolism

Reactions:
D-Glucose 1-phosphate => UDP-glucose. UTP + D-Glucose 1-phosphate <=> Diphosphate + UDP-glucose (R00289, EC 2.7.7.9). Catalysed by UTP--glucose-1-phosphate uridylyltransferase: galU (NT01CX_1778), galU (NT01CX_1540).
D-Ribulose 5-phosphate <=> D-Xylulose 5-phosphate (R01529, EC 5.1.3.1). Catalysed by ribulose-phosphate 3-epimerase: NT01CX_2237.
